Streptomycin biosynthesis in Brucella microti (strain CCM 4915)
Subsystem of Path2Models BMID000000141273, a genome-scale metabolic model of Brucella microti (strain CCM 4915). It holds 9 reactions and 13 genes.
The model assigns no subsystems; reactions are grouped by the KEGG pathway of their KEGG reaction, so a group may be only a fragment of its pathway. Arrows are two-way because the pipeline did not curate directions.

reaction | equation | compartment | EC | gene rule | PMID
MNXR2720_i: ATP:D-glucose 6-phosphotransferase | H(+) + beta-D-glucose 6-phosphate(2-) + ADP <=> ATP + D-glucopyranose | intracellular | 2.7.1.1, 2.7.1.2 | BMI_II1043 | -
MNXR20325_i: dTDP-4-dehydro-6-deoxy-D-glucose 3,5-epimerase | dTDP-4-dehydro-6-deoxy-L-mannose(2-) <=> dTDP-4-dehydro-6-deoxy-alpha-D-glucose | intracellular | 5.1.3.13 | BMI_II434 or MetaCyc_GJUE_2636_MONOMER | -
MNXR5009_i: dTDPglucose 4,6-hydro-lyase | H2O + dTDP-4-dehydro-6-deoxy-alpha-D-glucose <=> dTDP-alpha-D-glucose | intracellular | 4.2.1.46 | BMI_II536 or BMI_II846 | -
MNXR31449_i: dTTP:alpha-D-glucose-1-phosphate thymidylyltransferase | H(+) + diphosphate(3-) + dTDP-alpha-D-glucose <=> H(+) + dTTP(3-) + alpha-D-glucose 1-phosphate(2-) | intracellular | 2.7.7.24, 2.7.7.33 | - | -
MNXR53829_i: alpha-D-Glucose 1-phosphate 1,6-phosphomutase | beta-D-glucose 6-phosphate(2-) <=> alpha-D-glucose 1-phosphate(2-) | intracellular | 5.4.2.2, 5.4.2.5 | BMI_I61 | -
MNXR3109_i: myo-Inositol:NAD+ 2-oxidoreductase | H(+) + NADH(2-) + 2,4,6/3,5-pentahydroxycyclohexanone <=> myo-inositol + NAD(+) | intracellular | 1.1.1.18 | BMI_II705 | -
MNXR3546_i: 1D-myo-Inositol 3-phosphate phosphohydrolase | H2O + 1D-myo-inositol 3-phosphate(2-) <=> myo-inositol + phosphate | intracellular | 3.1.3.25 | BMI_I1730 or BMI_II209 or MetaCyc_GJUE_2249_MONOMER or MetaCyc_GJUE_2411_MONOMER or MetaCyc_GJUE_829_MONOMER or MetaCyc_GJUE_1726_MONOMER | -
MNXR60386_i: 1D-myo-inositol-3-phosphate lyase (isomerizing) | beta-D-glucose 6-phosphate(2-) <=> 1D-myo-inositol 3-phosphate(2-) | intracellular | 5.5.1.4 | - | -
MNXR19172_i: dTDP-6-deoxy-L-talose:NADP+ 4-oxidoreductase | H(+) + dTDP-4-dehydro-6-deoxy-L-mannose(2-) + NADPH <=> NADP(+) + dTDP-6-deoxy-beta-L-mannose | intracellular | 1.1.1.133, 1.1.1.134 | - | -

Genes: BMI_II1043, BMI_I1730, BMI_II209, MetaCyc_GJUE_2249_MONOMER, MetaCyc_GJUE_2411_MONOMER, MetaCyc_GJUE_829_MONOMER, MetaCyc_GJUE_1726_MONOMER, BMI_II434, MetaCyc_GJUE_2636_MONOMER, BMI_II536, BMI_II846, BMI_I61, BMI_II705